MapMan bin: Protein homeostasis > ubiquitin-proteasome system > 26S proteasome > 19S regulatory particle > non-ATPase components > regulatory component RPN12
Species: Prasinoderma coloniale
Database: MapMan bin assignment (PLAZA 5.0)
Identifier: 19.2.5.2.2.11
Parent bin: Protein homeostasis > ubiquitin-proteasome system > 26S proteasome > 19S regulatory particle > non-ATPase components

Genes assigned to this bin (1):
- PRCOL_00000075
